AGORA2 Curvibacter gracilis ATCC BAA 807: Starch and sucrose metabolism
Organism: Curvibacter gracilis ATCC BAA 807
12 reactions and 9 genes.

- Maltose + maltotriose => D-glucose + Maltotetraose in the cytosol. Amylomaltase (maltotriose) (EC 2.4.1.25), encoded by L880_RS0105590.
- H2O + alpha-Methyl-D-glucoside <=> D-glucose + methanol in the cytosol. beta-glucosidase (methyl-alpha-D-glucoside) (EC 3.2.1.21), encoded by L880_RS34345 or L880_RS0100630 or L880_RS0108840.
- H2O + beta-Methylglucoside <=> D-glucose + methanol in the cytosol. beta-glucosidase (EC 3.2.1.21), encoded by L880_RS0108840 or L880_RS0100630 or L880_RS34345.
- Maltose + Maltotetraose => D-glucose + maltopentaose in the cytosol. Amylomaltase (maltotetraose) (EC 2.4.1.25), encoded by L880_RS0105590.
- Maltose + maltopentaose => D-glucose + Maltohexaose in the cytosol. Amylomaltase (maltopentaose) (EC 2.4.1.25), encoded by L880_RS0105590.
- Maltose + Maltohexaose => D-glucose + maltoheptaose in the cytosol. Amylomaltase (maltohexaose) (EC 2.4.1.25), encoded by L880_RS0105590.
- cellobiose + H2O => 2 D-glucose in the cytosol. 1,4-beta-D-Glucan glucohydrolase (EC 3.2.1.21), encoded by L880_RS34345 or L880_RS0100630 or L880_RS0108840.
- ADP alpha-D-glucoside(2-) => ADP + Glycogen + H+ in the cytosol. glycogen synthase (ADPGlc) (EC 2.4.1.21), encoded by L880_RS0105615.
- Glycogen + phosphate => D-Glucose 1-phosphate in the cytosol. glycogen phosphorylase, encoded by L880_RS0105620.
- CTP + D-Glucose 1-phosphate + H+ <=> CDPglucose + Diphosphate in the cytosol. Glucose-1-phosphate cytidylyltransferase (EC 2.7.7.33), encoded by L880_RS0114970.
- D-Glucose 6-phosphate + UDPglucose => H+ + alpha,alpha-Trehalose 6-phosphate + UDP in the cytosol. alpha,alpha-trehalose-phosphate synthase (UDP-forming) (EC 2.4.1.15), encoded by L880_RS0126030.
- H2O + alpha,alpha-Trehalose 6-phosphate => phosphate + Trehalose in the cytosol. trehalose-phosphatase (EC 3.1.3.12), encoded by L880_RS0126025.